Pathway: Benzoate degradation - Alicycliphilus denitrificans BC
KEGG pathway adn00362
Organism: Alicycliphilus denitrificans BC (Prokaryotes > Bacteria > Betaproteobacteria > Alicycliphilus)
Projected from a reference pathway through KEGG orthologs, so not all of it need apply to this organism.
Class: Metabolism > Xenobiotics biodegradation and metabolism

Catechol meta-cleavage, catechol => acetyl-CoA / 4-methylcatechol => propanoyl-CoA (module M00569, complete in this genome)
Step 1: Catechol => 2-Hydroxymuconate semialdehyde. Catechol + Oxygen <=> 2-Hydroxymuconate semialdehyde (R00816, EC 1.13.11.2). Catalysed by catechol 2,3-dioxygenase: Alide_0330.
Step 2: 2-Hydroxymuconate semialdehyde => 2-Hydroxymuconate. 2-Hydroxymuconate semialdehyde + NAD+ + H2O <=> 2-Hydroxymuconate + NADH + H+ (R02762, EC 1.2.1.85). Catalysed by aminomuconate-semialdehyde/2-hydroxymuconate-6-semialdehyde dehydrogenase: Alide_0335.
Step 3: 2-Hydroxymuconate <=> gamma-Oxalocrotonate (R03966, EC 5.3.2.6). Catalysed by 4-oxalocrotonate tautomerase: Alide_0342, Alide_4095.
Step 4: gamma-Oxalocrotonate => 2-Hydroxy-2,4-pentadienoate. gamma-Oxalocrotonate <=> 2-Hydroxy-2,4-pentadienoate + CO2 (R02602, EC 4.1.1.77). Catalysed by 2-oxo-3-hexenedioate decarboxylase: Alide_0340.
  Alternative to steps 2-4: 2-Hydroxymuconate semialdehyde => 2-Hydroxy-2,4-pentadienoate. 2-Hydroxy-2,4-pentadienoate + Formate <=> 2-Hydroxymuconate semialdehyde + H2O (R02604, EC 3.7.1.9). Catalysed by 2-hydroxymuconate-semialdehyde hydrolase: Alide_0336.
Step 5: 2-Hydroxy-2,4-pentadienoate => 4-Hydroxy-2-oxopentanoate. 2-Hydroxy-2,4-pentadienoate + H2O <=> 4-Hydroxy-2-oxopentanoate (R02601, EC 4.2.1.80). Catalysed by 2-keto-4-pentenoate hydratase: Alide_1612, Alide_3465; 2-oxopent-4-enoate/cis-2-oxohex-4-enoate hydratase: Alide_0337.
Step 6: 4-Hydroxy-2-oxopentanoate => Pyruvate + Acetaldehyde. Acetaldehyde + Pyruvate <=> 4-Hydroxy-2-oxopentanoate (R00750, EC 4.1.3.39). Catalysed by 4-hydroxy-2-oxovalerate/4-hydroxy-2-oxohexanoate aldolase: Alide_0339.
Step 7: Acetaldehyde <=> Acetyl-CoA. Acetaldehyde + CoA + NAD+ <=> Acetyl-CoA + NADH + H+ (R00228, EC 1.2.1.10). Catalysed by acetaldehyde/propanal dehydrogenase: Alide_0338.
Step 8: New starting compound: 4-Methylcatechol => 2-Hydroxy-5-methyl-cis,cis-muconic semialdehyde. 4-Methylcatechol + Oxygen <=> 2-Hydroxy-5-methyl-cis,cis-muconic semialdehyde (R05295, EC 1.13.11.2). Catalysed by catechol 2,3-dioxygenase: Alide_0330.
Step 9: 2-Hydroxy-5-methyl-cis,cis-muconic semialdehyde => 2-Hydroxy-5-methyl-cis,cis-muconate. 2-Hydroxy-5-methyl-cis,cis-muconic semialdehyde + NAD+ + H2O <=> 2-Hydroxy-5-methyl-cis,cis-muconate + NADH + H+ (R05353, EC 1.2.1.85). Catalysed by aminomuconate-semialdehyde/2-hydroxymuconate-6-semialdehyde dehydrogenase: Alide_0335.
Step 10: 2-Hydroxy-5-methyl-cis,cis-muconate <=> 2-Oxo-5-methyl-cis-muconate (R05389, EC 5.3.2.6). Catalysed by 4-oxalocrotonate tautomerase: Alide_0342, Alide_4095.
Step 11: 2-Oxo-5-methyl-cis-muconate => 2-Hydroxy-cis-hex-2,4-dienoate. 2-Oxo-5-methyl-cis-muconate <=> 2-Hydroxy-cis-hex-2,4-dienoate + CO2 (R05374, EC 4.1.1.77). Catalysed by 2-oxo-3-hexenedioate decarboxylase: Alide_0340.
  Alternative to steps 9-11: 2-Hydroxy-5-methyl-cis,cis-muconic semialdehyde => 2-Hydroxy-cis-hex-2,4-dienoate. 2-Hydroxy-5-methyl-cis,cis-muconic semialdehyde + H2O <=> Formate + 2-Hydroxy-cis-hex-2,4-dienoate (R05865, EC 3.7.1.9). Catalysed by 2-hydroxymuconate-semialdehyde hydrolase: Alide_0336.
Step 12: 2-Hydroxy-cis-hex-2,4-dienoate => 4-Hydroxy-2-oxohexanoic acid. 2-Hydroxy-cis-hex-2,4-dienoate + H2O <=> 4-Hydroxy-2-oxohexanoic acid (R05864, EC 4.2.1.132). Catalysed by 2-oxopent-4-enoate/cis-2-oxohex-4-enoate hydratase: Alide_0337.
Step 13: 4-Hydroxy-2-oxohexanoic acid => Pyruvate + Propanal. Propanal + Pyruvate <=> 4-Hydroxy-2-oxohexanoic acid (R05298, EC 4.1.3.43). Catalysed by 4-hydroxy-2-oxovalerate/4-hydroxy-2-oxohexanoate aldolase: Alide_0339.
Step 14: Propanal => Propanoyl-CoA. Propanal + NAD+ + CoA <=> Propanoyl-CoA + NADH + H+ (R09097, EC 1.2.1.87). Catalysed by acetaldehyde/propanal dehydrogenase: Alide_0338.

Catechol ortho-cleavage, catechol => 3-oxoadipate (module M00568, complete in this genome)
Step 1: Catechol => cis,cis-Muconate. Catechol + Oxygen <=> cis,cis-Muconate (R00817, EC 1.13.11.1). Catalysed by catechol 1,2-dioxygenase: Alide_2650.
Step 2: cis,cis-Muconate <=> (S)-5-Oxo-2,5-dihydrofuran-2-acetate (R06989, EC 5.5.1.1). Catalysed by muconate cycloisomerase: Alide_2651.
Step 3: (S)-5-Oxo-2,5-dihydrofuran-2-acetate <=> 2-Oxo-2,3-dihydrofuran-5-acetate (R06990, EC 5.3.3.4). Catalysed by muconolactone D-isomerase: Alide_2647.
Step 4: 2-Oxo-2,3-dihydrofuran-5-acetate => 3-Oxoadipate. 2-Oxo-2,3-dihydrofuran-5-acetate + H2O <=> 3-Oxoadipate (R02991, EC 3.1.1.24). Catalysed by 3-oxoadipate enol-lactonase: Alide_2648.

Benzene degradation, benzene => catechol (module M00548, complete in this genome)
Step 1: Benzene => Phenol. Benzene + Oxygen + NADH + H+ <=> Phenol + NAD+ + H2O (R10042, EC 1.14.13.244). Catalysed by phenol/toluene 2-monooxygenase (NADH) P3/A3: Alide_0326; phenol/toluene 2-monooxygenase (NADH) P1/A1: Alide_0324; phenol/toluene 2-monooxygenase (NADH) P2/A2: Alide_0325; phenol/toluene 2-monooxygenase (NADH) P4/A4: Alide_0327; phenol/toluene 2-monooxygenase (NADH) P5/A5: Alide_0328; phenol/toluene 2-monooxygenase (NADH) P0/A0: Alide_0323.
Step 2: Phenol => Catechol. Phenol + Oxygen + NADH + H+ <=> Catechol + NAD+ + H2O (R10043, EC 1.14.13.244). Catalysed by phenol/toluene 2-monooxygenase (NADH) P3/A3: Alide_0326; phenol/toluene 2-monooxygenase (NADH) P1/A1: Alide_0324; phenol/toluene 2-monooxygenase (NADH) P2/A2: Alide_0325; phenol/toluene 2-monooxygenase (NADH) P4/A4: Alide_0327; phenol/toluene 2-monooxygenase (NADH) P5/A5: Alide_0328; phenol/toluene 2-monooxygenase (NADH) P0/A0: Alide_0323.

Benzoate degradation, cyclohexanecarboxylic acid =>pimeloyl-CoA (module M00540, partly present)
Step 1: Cyclohexane-1-carboxylate => Cyclohexane-1-carbonyl-CoA. Cyclohexane-1-carboxylate + CoA + ATP <=> Cyclohexane-1-carbonyl-CoA + AMP + Diphosphate (R05620, EC 6.2.1.-). Catalysed by cyclohexanecarboxylate-CoA ligase: Alide_3751.
Step 2: Cyclohexane-1-carbonyl-CoA => Cyclohex-1-ene-1-carbonyl-CoA. Cyclohexane-1-carbonyl-CoA + Acceptor <=> Cyclohex-1-ene-1-carbonyl-CoA + Reduced acceptor (R05619, EC 1.3.-.-). Catalysed by cyclohexanecarboxyl-CoA dehydrogenase: Alide_3750.
Step 3: Cyclohex-1-ene-1-carbonyl-CoA => 2-Hydroxycyclohexane-1-carbonyl-CoA. Reaction R05600. No gene is listed for this step.
Step 4: 2-Hydroxycyclohexane-1-carbonyl-CoA => 2-Oxocyclohexane-1-carbonyl-CoA. 2-Hydroxycyclohexane-1-carbonyl-CoA + NAD+ <=> 2-Oxocyclohexane-1-carbonyl-CoA + NADH + H+ (R05582, EC 1.1.1.-). Catalysed by 2-hydroxycyclohexanecarboxyl-CoA dehydrogenase: Alide_4292, Alide_3748, Alide_2952.
Step 5: 2-Oxocyclohexane-1-carbonyl-CoA => Pimeloyl-CoA. 2-Oxocyclohexane-1-carbonyl-CoA + H2O <=> Pimeloyl-CoA (R05592, EC 3.1.2.-). Catalysed by 2-ketocyclohexanecarboxyl-CoA hydrolase: Alide_4296, Alide_3749.

Further reactions
  Cyclohexane-1-carboxylate => trans-4-Hydroxycyclohexanecarboxylate. Cyclohexane-1-carboxylate + 2 Reduced ferredoxin + Oxygen + 2 H+ <=> trans-4-Hydroxycyclohexanecarboxylate + 2 Oxidized ferredoxin + H2O (R13327, EC 1.14.15.40). Catalysed by ferredoxin, 2Fe-2S: Alide_2213.
  3-Oxoadipate => 3-Oxoadipyl-CoA. Succinyl-CoA + 3-Oxoadipate <=> Succinate + 3-Oxoadipyl-CoA (R02990, EC 2.8.3.6). Catalysed by 3-oxoadipate CoA-transferase, alpha subunit: Alide_3514; 3-oxoadipate CoA-transferase, beta subunit: Alide_3513.
  3-Oxoadipyl-CoA => Succinyl-CoA + Acetyl-CoA. Succinyl-CoA + Acetyl-CoA <=> CoA + 3-Oxoadipyl-CoA (R00829, EC 2.3.1.16, 2.3.1.174). Catalysed by acetyl-CoA acyltransferase: Alide_0678, Alide_0140; 3-oxoadipyl-CoA thiolase: Alide_3512.
  2-Carboxy-2,5-dihydro-5-oxofuran-2-acetate <=> 2-Oxo-2,3-dihydrofuran-5-acetate. 2-Carboxy-2,5-dihydro-5-oxofuran-2-acetate <=> 2-Oxo-2,3-dihydrofuran-5-acetate + CO2 (R03470, EC 4.1.1.44). Catalysed by 4-carboxymuconolactone decarboxylase: Alide_4177, Alide_0085, Alide_3740.
  Parapyruvate => Pyruvate. Parapyruvate <=> 2 Pyruvate (R00008, EC 4.1.3.17). Catalysed by 4-hydroxy-4-methyl-2-oxoglutarate aldolase: Alide_1732, Alide_1736, Alide_2234, Alide_0348.
  Pimeloyl-CoA => 6-Carboxyhex-2-enoyl-CoA. Pimeloyl-CoA + NAD+ <=> 6-Carboxyhex-2-enoyl-CoA + NADH + H+ (R05311, EC 1.3.1.62). Catalysed by pimeloyl-CoA dehydrogenase large subunit: Alide_3276.
  3-Hydroxypimeloyl-CoA => 3-Oxopimeloyl-CoA. 3-Hydroxypimeloyl-CoA + NAD+ <=> 3-Oxopimeloyl-CoA + NADH + H+ (R05305, EC 1.1.1.35). Catalysed by 3-hydroxyacyl-CoA dehydrogenase: Alide_0677, Alide_3762, Alide_3290, Alide_1563.
  3-Oxopimeloyl-CoA => Glutaryl-CoA. 3-Oxopimeloyl-CoA + CoA <=> Glutaryl-CoA + Acetyl-CoA (R05586, EC 2.3.1.16). Catalysed by acetyl-CoA acyltransferase: Alide_0678, Alide_0140.
  Glutaryl-CoA => Crotonoyl-CoA. Glutaryl-CoA + Electron-transferring flavoprotein <=> Crotonoyl-CoA + Reduced electron-transferring flavoprotein + CO2 (R02488, EC 1.3.8.6). Catalysed by glutaryl-CoA dehydrogenase: Alide_1421.
  Crotonoyl-CoA => (S)-3-Hydroxybutanoyl-CoA. (S)-3-Hydroxybutanoyl-CoA <=> Crotonoyl-CoA + H2O (R03026, EC 4.2.1.17). Catalysed by enoyl-CoA hydratase: Alide_3652.
  (S)-3-Hydroxybutanoyl-CoA => Acetoacetyl-CoA. (S)-3-Hydroxybutanoyl-CoA + NADP+ <=> Acetoacetyl-CoA + NADPH + H+ (R01976, EC 1.1.1.157). Catalysed by 3-hydroxybutyryl-CoA dehydrogenase: Alide_0560, Alide_1780.
  Acetoacetyl-CoA => Acetyl-CoA. 2 Acetyl-CoA <=> CoA + Acetoacetyl-CoA (R00238, EC 2.3.1.16, 2.3.1.9). Catalysed by acetyl-CoA C-acetyltransferase: Alide_0168, Alide_2705, Alide_2936, Alide_3761, Alide_3830, Alide_3281, Alide_2635, Alide_1564, Alide_2185, Alide_2262, Alide_3913, Alide_1599; acetyl-CoA acyltransferase: Alide_0678, Alide_0140.
  2-Pyrone-4,6-dicarboxylate => (1E)-4-Oxobut-1-ene-1,2,4-tricarboxylate. 2-Pyrone-4,6-dicarboxylate + H2O <=> (1E)-4-Oxobut-1-ene-1,2,4-tricarboxylate (R04277, EC 3.1.1.57). Catalysed by 2-pyrone-4,6-dicarboxylate lactonase: Alide_4174.
  4-Carboxy-4-hydroxy-2-oxoadipate <=> Oxaloacetate + Pyruvate (R00350, EC 4.1.3.17). Catalysed by 4-hydroxy-4-methyl-2-oxoglutarate aldolase: Alide_1732, Alide_1736, Alide_2234, Alide_0348.
  3-Sulfocatechol => 2-Hydroxymuconate. 3-Sulfocatechol + Oxygen + H2O <=> 2-Hydroxymuconate + Sulfite (R07795, EC 1.13.11.2). Catalysed by catechol 2,3-dioxygenase: Alide_0330.
  (1R,6S)-1,6-Dihydroxycyclohexa-2,4-diene-1-carboxylate => Catechol. (1R,6S)-1,6-Dihydroxycyclohexa-2,4-diene-1-carboxylate + NAD+ <=> Catechol + NADH + CO2 + H+ (R00813, EC 1.3.1.25). Catalysed by dihydroxycyclohexadiene carboxylate dehydrogenase: Alide_2649.

Modules complete in this genome
  Benzene degradation, benzene => catechol (M00548)
  Catechol ortho-cleavage, catechol => 3-oxoadipate (M00568)
  Catechol meta-cleavage, catechol => acetyl-CoA / 4-methylcatechol => propanoyl-CoA (M00569)
